Hexose metabolism in Mangrovibacter phragmitis

Class: Carbohydrate metabolism. Proteins placed by automatic annotation (unreviewed entries).

Member: aldose 1-epimerase (EC 5.1.3.3). Genes: A9B99_21930 (A0A1B7L504)
  alpha-D-glucose = beta-D-glucose [RHEA:10264]
